Alanine and Aspartate Metabolism in Fictibacillus phosphorivorans G25 29
Subsystem of EMBL GEMs Fictibacillus phosphorivorans G25 29, a genome-scale metabolic model of Fictibacillus phosphorivorans G25 29. It holds 7 reactions and 8 genes.
The model file names no subsystems; reactions are grouped by the subsystem or pathway that their identifiers have in BiGG, VMH, KEGG or MetaCyc, so a group may be only a fragment of its pathway.

reaction | equation | compartment | EC | gene rule | PMID
ALAR: Alanine racemase | L-Alanine <-> D-Alanine | cytosol | 5.1.1.1 | WP_066390800.1 | -
ALATA_L: L-alanine transaminase | 2-Oxoglutarate + L-Alanine <-> L-Glutamate + Pyruvate | cytosol | 2.6.1.2 | WP_066394794.1 | -
ASPTA: Aspartate transaminase | 2-Oxoglutarate + L-Aspartate <-> L-Glutamate + Oxaloacetate | cytosol | 2.6.1.1 | WP_066395595.1 | -
ASNN: L-asparaginase | L-Asparagine + H2O -> L-Aspartate + Ammonium | cytosol | 3.5.1.38 | WP_066395733.1 | -
ASNS1: Asparagine synthase (glutamine-hydrolysing) | L-Aspartate + ATP + L-Glutamine + H2O -> AMP + L-Asparagine + L-Glutamate + H+ + Diphosphate | cytosol | 6.3.5.4 | WP_066393015.1 or WP_066397194.1 | -
ASPO1: L-aspartate oxidase | L-Aspartate + H2O + O2 -> Hydrogen peroxide + Ammonium + Oxaloacetate | cytosol | 1.4.3.2 | WP_082861454.1 | -
ASPT: L-aspartase | L-Aspartate -> Fumarate + Ammonium | cytosol | 4.3.1.1 | WP_082861584.1 | -

Genes: WP_066390800.1, WP_066394794.1, WP_066395733.1, WP_066393015.1, WP_066397194.1, WP_082861454.1, WP_082861584.1, WP_066395595.1